S-adenosyl-L-methionine biosynthesis in Lentibacillus cibarius

Class: Amino-acid biosynthesis. Proteins placed by automatic annotation (unreviewed entries).

Sub-pathway: S-adenosyl-L-methionine from L-methionine
Step 1 of 1: methionine adenosyltransferase (EC 2.5.1.6). Genes: metK (FH966_15545, A0A549YMA5)
  L-methionine + ATP + H2O = S-adenosyl-L-methionine + phosphate + diphosphate [RHEA:21080]
